Organism: Beta vulgaris
Source: MapMan bin assignment (PLAZA 5.0)

Genes assigned to this bin (7):
EL10Ac5g11326, EL10Ac8g18751, EL10Ac3g06440, EL10Ac4g09703, EL10Ac2g02771, EL10Ac6g14007, EL10Ac9g21826

MapMan bin: Solute transport > carrier-mediated transport > anion channel / anion:proton antiporter (CLC)
Identifier: 24.2.15
Parent bin: Solute transport > carrier-mediated transport
